Phospholipid metabolism in Rhodoferax aquaticus

Class: Lipid metabolism. Proteins placed by automatic annotation (unreviewed entries).

Member: acyl phosphate:glycerol-3-phosphate acyltransferase (EC 2.3.1.275). Genes: plsY (EXZ61_06600, A0A515EVV4)
  an acyl phosphate + sn-glycerol 3-phosphate = a 1-acyl-sn-glycero-3-phosphate + phosphate [RHEA:34075]
Member: phosphate acyltransferase (EC 2.3.1.274). Genes: plsX (EXZ61_15320, A0A515ES00)
  a fatty acyl-[ACP] + phosphate = an acyl phosphate + holo-[ACP] [RHEA:42292]
